CTP biosynthesis via de novo pathway in Thalassovita gelatinovora

Class: Pyrimidine metabolism. Proteins placed by automatic annotation (unreviewed entries).

Sub-pathway: UDP from UMP (UMPK route)
Step 1 of 1: UMP kinase (EC 2.7.4.22). Genes: pyrH (TG4357_03683, A0A0P1G3C0)
  UMP + ATP = UDP + ADP [RHEA:24400]

Sub-pathway: CTP from UDP
Step 2 of 2: CTP synthase (glutamine hydrolyzing) (EC 6.3.4.2). Genes: pyrG (TG4357_03175, A0A0P1G6R5)
  UTP + L-glutamine + ATP + H2O = CTP + L-glutamate + ADP + phosphate + 2 H(+) [RHEA:26426]
  L-glutamine + H2O = L-glutamate + NH4(+) [RHEA:15889]
  UTP + NH4(+) + ATP = CTP + ADP + phosphate + 2 H(+) [RHEA:16597]
